Organism: Salmo trutta. Proteins placed by automatic annotation (unreviewed entries).

Sub-pathway: protein N(6)-(lipoyl)lysine from octanoyl-[acyl-carrier-protein]
Step 1 of 2: lipoyl(octanoyl) transferase (EC 2.3.1.181). Genes: LIPT2 (A0A673WSN1)
  octanoyl-[ACP] + L-lysyl-[protein] = N(6)-octanoyl-L-lysyl-[protein] + holo-[ACP] + H(+) [RHEA:17665]

Pathway: protein lipoylation via endogenous pathway (protein modification) in Salmo trutta.
